# Colletotrichum lupini CBS 109225 v1.0 (Collu1)

Carbohydrate-active enzymes of this genome, by CAZy family (JGI protein ids).
Taxonomy ID: 145971
Lineage: cellular organisms; Eukaryota; Opisthokonta; Fungi; Dikarya; Ascomycota; saccharomyceta; Pezizomycotina; leotiomyceta; sordariomyceta; Sordariomycetes; Hypocreomycetidae; Glomerellales; Glomerellaceae; Colletotrichum; Colletotrichum acutatum species complex
PMID: 38940768
Glycoside Hydrolases (GH) in 379 proteins; GlycosylTransferases (GT) in 111 proteins; Polysaccharide Lyases (PL) in 41 proteins; Carbohydrate Esterases (CE) in 60 proteins; Auxiliary Activitys (AA) in 121 proteins; Carbohydrate-Binding Modules (CBM) in 96 proteins

GH1 (4): 580242; 479284; 527091; 2980
GH2 (7): 428893; 538167; 417295; 598105; 585925; 547199; 423829
GH3 (29): 399580; 420501; 611896; 438982; 417297; 408473; 559139; 530758; 527403; 603407; 443096; 600355; 539234; 522718; 157957; 422376; 549241; 599482; 375204; 252708; 541304; 581687; 470200; 591844; 478396; 552415; 574911; 128953; 405367
GH5 (19): 174922; 517391; 577230; 498502; 404203; 505174; 414147; 401591; 513770; 544530; 573071; 417172; 192753; 517283; 585829; 416867; 408932; 584183; 621279
GH6 (3): 591097; 579050; 601926
GH7 (6): 397938; 477600; 479409; 161382; 552548; 407346
GH7+CBM1 (1): 116743
GH10 (4): 420497; 364178; 176964; 414539
GH10+CBM1 (2): 528650; 453143
GH11 (4): 574721; 493301; 623299; 580898
GH11+CBM1 (1): 410334
GH12 (7): 490443; 548881; 497217; 395816; 517654; 548051; 415479
GH13 (10): 207430; 494717; 15570; 579351; 495177; 504625; 551370; 503656; 493068; 518668
GH13+GH133 (1): 533062
GH13+GT5 (2): 393645; 578063
GH15 (1): 92072
GH15+CBM20 (2): 403019; 541124
GH16 (21): 560886; 575514; 542384; 560467; 409672; 189977; 474793; 402438; 536702; 406814; 399634; 393813; 492066; 489535; 417767; 448878; 75461; 612984; 409404; 586451; 444570
GH17 (6): 580770; 449166; 386411; 406166; 416608; 593424
GH18 (12): 524755; 424055; 59816; 535528; 384413; 398508; 475726; 540775; 210382; 578871; 446759; 545332
GH18+CBM18+CBM18 (1): 397888
GH18+CBM18+GH18 (1): 584579
GH20 (3): 545074; 401310; 190067
GH27 (3): 429800; 417772; 481594
GH27+CBM35 (1): 401405
GH28 (18): 543229; 559091; 479118; 476861; 592259; 420390; 405285; 56310; 408644; 558267; 538380; 518154; 151419; 496501; 420055; 585981; 397727; 579783
GH29 (2): 620863; 535692
GH30 (2): 535813; 547266
GH31 (8): 379392; 590405; 603062; 508524; 555271; 509926; 393921; 459124
GH32 (2): 520574; 538682
GH33 (1): 603342
GH35 (7): 580575; 575190; 623962; 558577; 616282; 411543; 623961
GH36 (2): 417181; 415135
GH37 (2): 399163; 400461
GH38 (2): 405462; 469768
GH39 (2): 548913; 401910
GH43 (13): 473236; 485214; 579749; 419003; 526221; 577628; 486567; 496196; 395772; 610443; 580285; 558494; 488091
GH43+CBM35 (3): 508528; 546039; 558724
GH43+CBM91 (16): 547608; 612308; 550356; 499628; 622185; 441755; 522844; 423708; 548472; 546236; 547541; 547636; 401055; 468758; 554797; 450898
GH43+CBMnc (3): 590845; 446654; 528659
GH45 (1): 415198
GH47 (11): 543098; 584233; 544577; 401076; 546683; 418599; 28243; 530307; 609137; 489648; 495008
GH51 (3): 220092; 601517; 496359
GH53 (3): 407838; 493739; 491963
GH54+CBM42 (1): 509158
GH55 (4): 491852; 581646; 398655; 608527
GH63 (2): 395367; 490246
GH64 (1): 572855
GH67 (1): 27369
GH71 (3): 411653; 405154; 550939
GH71+CBM24+CBM24 (1): 543681
GH71+CBM24+CBM24+CBM24 (1): 388982
GH72 (3): 419335; 492970; 576498
GH72+CBM43 (1): 144449
GH74 (1): 546619
GH74+CBM1 (1): 448726
GH75 (2): 598000; 539658
GH76 (9): 489344; 509360; 528857; 53010; 400985; 544282; 559412; 501542; 616089
GH78 (17): 580251; 583620; 576934; 553478; 452407; 581423; 423865; 492610; 165746; 442804; 455943; 575404; 620628; 583707; 548387; 560274; 611951
GH79 (4): 529448; 407344; 496015; 483591
GH81 (2): 544716; 486406
GH88 (3): 506355; 553637; 423603
GH92 (5): 40528; 603361; 50360; 544116; 402212
GH93 (4): 414887; 432058; 408268; 560636
GH95 (2): 546887; 114800
GH105 (5): 530450; 154645; 537671; 592498; 468211
GH106 (2): 352480; 517183
GH114 (1): 513020
GH115 (3): 624759; 405579; 559337
GH125 (3): 413937; 402489; 513507
GH127 (2): 399097; 404456
GH128 (4): 392910; 573855; 615093; 420484
GH131 (2): 499320; 547408
GH132 (2): 400387; 77640
GH135 (1): 394529
GH142 (1): 584107
GH146 (1): 610561
GH152 (1): 403597
GH154 (3): 395398; 454205; 610667
GH172 (1): 603184
GHnc (11): 420365; 520782; 557705; 418103; 495566; 432466; 439935; 392466; 412966; 397584; 615795
GT1 (20): 387547; 543374; 397462; 611531; 180898; 393861; 499210; 188086; 407138; 34494; 503803; 532442; 495611; 516984; 621255; 408828; 187791; 473867; 508384; 353366
GT2 (17): 398808; 573484; 397034; 580666; 405925; 550078; 582881; 456556; 403127; 403504; 585964; 585657; 416692; 375416; 571354; 576887; 83009
GT3 (1): 394823
GT4 (5): 503521; 520420; 581372; 547957; 489278
GT8 (6): 424257; 411986; 487858; 396914; 565786; 509733
GT15 (5): 506078; 393814; 152181; 416745; 545130
GT17 (2): 486705; 400524
GT20 (3): 493482; 548422; 196542
GT21 (1): 552568
GT22 (4): 494713; 587171; 512325; 484760
GT24 (1): 492455
GT31 (2): 405074; 403332
GT32 (3): 412387; 479477; 538053
GT33 (1): 557461
GT34 (2): 406469; 140083
GT35 (1): 75163
GT39 (3): 579318; 500184; 551995
GT41 (1): 396630
GT48 (1): 580772
GT50 (1): 538455
GT55 (1): 442618
GT57 (2): 119727; 416268
GT58 (1): 411882
GT59 (1): 151744
GT61 (1): 523510
GT62 (3): 466776; 545476; 487833
GT66 (1): 470935
GT69 (4): 542358; 406271; 427996; 403161
GT71 (2): 489376; 423385
GT76 (1): 503791
GT90 (6): 581786; 511416; 414710; 398530; 414466; 492293
GTnc (6): 154798; 547566; 418987; 525584; 548894; 419509
PL1 (13): 549037; 608743; 450295; 495399; 571393; 569778; 411418; 581077; 532180; 584637; 625725; 444662; 397430
PL1+CBM1 (2): 401779; 435251
PL3 (10): 581470; 408952; 414535; 402551; 599690; 404651; 413998; 414057; 419806; 578620
PL4 (5): 544588; 481360; 558655; 80521; 585362
PL9 (4): 398090; 397986; 493582; 550776
PL11 (1): 547964
PL20 (1): 537116
PL26 (2): 392503; 496415
PL27 (1): 592306
PL42 (2): 518603; 536305
CE1 (4): 486501; 590881; 520797; 420563
CE1+CBM1 (2): 580839; 483570
CE3 (2): 580855; 395249
CE4 (6): 408250; 582146; 545868; 401228; 437625; 546652
CE4+CBM18+CBM18 (1): 585982
CE5 (16): 436636; 60821; 588676; 512379; 404562; 549719; 562292; 413953; 523288; 551955; 523255; 619171; 554340; 407273; 476583; 504084
CE5+CBM24+CBM24 (1): 494181
CE8 (3): 604312; 620261; 549726
CE9 (1): 504273
CE12 (6): 546664; 538079; 546196; 393400; 394521; 420084
CE15 (1): 419616
CE16 (4): 544031; 413939; 515748; 618420
CEnc (8): 280822; 54418; 523051; 620141; 422191; 528900; 401292; 522285
AA1 (18): 435180; 542250; 545246; 509279; 602036; 590008; 394171; 410779; 526301; 402014; 607561; 464941; 399076; 409010; 412252; 448658; 137539; 432658
AA2 (4): 543192; 423655; 465677; 464859
AA3 (40): 458904; 559646; 398313; 451350; 537596; 150310; 599034; 413081; 428852; 487397; 558314; 518011; 490220; 573316; 584965; 403938; 392958; 470171; 599217; 407199; 414421; 399947; 585445; 538826; 479291; 457023; 620680; 539533; 547139; 539701; 468663; 524519; 529679; 546308; 569478; 584647; 600289; 400134; 541281; 539155
AA4 (5): 602720; 455544; 585552; 470686; 393736
AA5 (3): 474370; 500921; 87799
AA6 (1): 535124
AA7 (4): 422257; 574825; 615852; 499627
AA8 (1): 486274
AA8+AA12 (1): 422107
AA8+AA3 (2): 568340; 582567
AA8+AA3+CBM1 (1): 576362
AA9 (19): 382688; 466006; 397711; 527243; 542656; 578271; 619299; 351505; 624739; 524692; 419663; 401750; 483891; 544465; 412377; 491813; 285640; 400937; 410170
AA9+CBM1 (4): 618489; 408904; 418091; 558003
AA9+CBM1+CBM1 (1): 421941
AA9+CBM18 (1): 485550
AA11 (4): 532460; 394757; 472451; 131236
AA12 (3): 415970; 573665; 544171
AA13+CBM20 (1): 582652
AA14 (1): 280793
AA16 (3): 465933; 570805; 423175
CBM1 (4): 451901; 416639; 404488; 404213
CBM1+CE16 (1): 567137
CBM1+GH5 (3): 422279; 413525; 624391
CBM1+GH6 (1): 581094
CBM18+CBM18 (1): 549741
CBM18+CBM18+CBM18+CBM18 (1): 417868
CBM18+CBM18+CBM18+CBM18+CBM18+CBM18+CBM18+CBM18+CBM18+CBM18 (1): 399994
CBM18+CBM18+CBM18+CE4 (1): 580724
CBM18+CBM18+GH18 (3): 399888; 601376; 408715
CBM18+CE4+CBM18 (2): 416773; 409395
CBM18+CE4+CBM18+CBM18 (1): 494901
CBM18+GH16 (1): 583259
CBM18+GH18 (3): 495144; 394887; 596654
CBM21 (1): 281966
CBM35+GH26 (1): 545068
CBM48 (1): 542263
CBM48+GH13 (1): 393359
CBM50 (5): 408458; 584430; 490607; 593665; 556883
CBM50+CBM18+GH18 (1): 592413
CBM50+CBM50 (4): 16221; 538967; 468696; 527743
CBM50+CBM50+CBM50 (2): 490439; 408326
CBM50+CBM50+CBM50+CBM50 (1): 547623
CBM50+CBM50+CBM50+CBM50+CBM50+CBM50 (1): 546153
CBM50+GH55 (1): 394601
CBM63 (2): 406755; 531803
CBMnc (1): 396556